AGORA2 Roseburia faecis M72: genome-scale metabolic model of Roseburia faecis M72 (version 2.01)
AGORA2 reconstructs the metabolism of human-associated microbes: drafts from KBase/ModelSEED refined with the DEMETER pipeline (Heinken et al. 2023, PMID 36658342).

The model has 1016 reactions, 941 metabolites and 612 genes. Metabolites by compartment: cytosol 838, extracellular space 103.

Subsystems (reactions, genes):
- Glycerophospholipid metabolism: 147, 17
- Exchange/demand reaction: 113, 108
- Transport, extracellular: 110, 73
- Fatty acid synthesis: 89, 9
- Cell wall biosynthesis: 45, 20
- Nucleotide interconversion: 37, 26
- Vitamin B12 metabolism: 25, 13
- Glycolysis/gluconeogenesis: 25, 28
- Starch and sucrose metabolism: 24, 12
- Valine, leucine, and isoleucine metabolism: 23, 15
- Peptide metabolism: 18, 3
- Methionine and cysteine metabolism: 15, 12
- NAD metabolism: 15, 10
- Arginine and proline metabolism: 14, 16
- Pyruvate metabolism: 14, 15
- Aminosugar metabolism: 14, 20
- Terpenoid backbone biosynthesis: 14, 11
- Pentose phosphate pathway: 14, 21
- Ubiquinone and other terpenoid-quinone biosynthesis: 13, 0
- Glycine, serine, alanine, and threonine metabolism: 12, 13
- Pyrimidine synthesis: 12, 18
- Folate metabolism: 11, 8
- Purine synthesis: 11, 9
- Phenylalanine metabolism: 11, 13
- Fatty acid oxidation: 10, 5
- CoA synthesis: 10, 8
- Histidine metabolism: 10, 10
- Purine catabolism: 9, 9
- Tryptophan metabolism: 9, 8
- Vitamin B2 metabolism: 9, 8
- Thiamine metabolism: 8, 11
- Alanine and aspartate metabolism: 8, 9
- Vitamin B6 metabolism: 7, 7
- Urea cycle: 7, 6
- Plant polysaccharide degradation: 7, 6
- Fructose and mannose metabolism: 7, 10
- Lysine metabolism: 6, 6
- Butanoate metabolism: 6, 2
- Pyrimidine catabolism: 6, 5
- Galactose metabolism: 6, 13
- Heme synthesis: 5, 5
- Citric acid cycle: 5, 4
- Glutamate metabolism: 5, 8
- Nucleotide salvage pathway: 4, 3
- Cholesterol metabolism: 4, 3
- Unassigned: 4, 5
- Sulfur metabolism: 3, 5
- Pentose and glucuronate interconversions: 3, 2
- Reactions with no subsystem: 3, 12
- Glyoxylate and dicarboxylate metabolism: 3, 5
- Propanoate metabolism: 3, 3
- Tyrosine metabolism: 3, 5
- Glutathione metabolism: 2, 3
- Biotin metabolism: 2, 2
- Nucleotide sugar metabolism: 2, 2
- Lipopolysaccharide biosynthesis: 2, 2
- tRNA Charging: 2, 2
- Beta-alanine metabolism: 1, 1
- Benzoate degradation: 1, 2
- Miscellaneous: 1, 0
- Inositol phosphate metabolism: 1, 1
- Squalene and cholesterol synthesis: 1, 1
- Naphthalene degradation: 1, 1
- Oxidative phosphorylation: 1, 1
- Biosynthesis of siderophore group nonribosomal peptides: 1, 1
- Selenoamino acid metabolism: 1, 1
- ROS detoxification: 1, 2